Pathway: Thermogenesis - Myotis myotis (greater mouse-eared bat)
KEGG pathway mmyo04714
Organism: Myotis myotis (greater mouse-eared bat) (Eukaryotes > Animals > Mammals > Chiroptera)
Derived from the reference map by orthology, which does not show that the pathway is active here.
Class: Organismal Systems > Environmental adaptation

[Interactions and regulation (reference wiring, genes placed by orthology)]
Triiodothyronine indirectly inhibits PRKAA1 group (PRKAA1, PRKAA2, PRKAB2, PRKAB1, PRKAG1, PRKAG3, PRKAG2, 118666199 [PRKAB]).
PRKAA1 group indirectly inhibits L-Noradrenaline.
L-Noradrenaline activates ADRB3.
ADRB3 activates GNAS/118663143 [GNAS].
GNAS/118663143 [GNAS] activates ADCY1 group (ADCY1, ADCY2, ADCY3, ADCY4, ADCY5, ADCY6, ADCY7, ADCY8, ADCY9, ADCY10, 118660771 [ADCY10]).
ADCY1 group activates 3',5'-Cyclic AMP.
3',5'-Cyclic AMP activates PRKACA/PRKACB.
PRKACA/PRKACB activates PLIN1, LIPE, CREB1 group (CREB1, CREB3L3, CREB3L1, CREB3L2, CREB3, CREB3L4, CREB5), KDM3B/KDM3A and MAP3K5 by phosphorylation.
MAP3K5 activates 118662418 [MAP2K3] by phosphorylation.
118662418 [MAP2K3] activates MAPK11/MAPK13/MAPK14 by phosphorylation.
MAPK11/MAPK13/MAPK14 activates PPARGC1A and ATF2 by phosphorylation.
PPARGC1A induces expression of UCP1.
ATF2 induces expression of PPARGC1A, FGF21, ZNF516 and UCP1.
ZNF516 binds KDM1A.
KDM3B/KDM3A binds SMARCA4 group (SMARCA4, SMARCA2, SMARCB1, SMARCC2, SMARCC1, SMARCD1, SMARCD2, SMARCD3, SMARCE1, ACTB, ACTG1, ACTL6A, ACTL6B, ARID1B, ARID1A, DPF3, DPF1, 118651006 [SMARCD], 118674776 [ACTB_G1]) and PPARG.
KDM3B/KDM3A induces expression of UCP1.
SMARCA4 group binds PPARG.
CREB1 group induces expression of ZNF516 and UCP1.
PLIN1 acts indirectly on LIPE.
Anandamide activates CNR1.
CNR1 inhibits ADCY1 group.
2-Arachidonoylglycerol activates CNR1.
PRDM16 binds ZNF516 and KDM1A.
Nicotine indirectly inhibits PRKAA1 group.
Estradiol-17beta indirectly inhibits PRKAA1 group.
118661563 [GCG] indirectly inhibits PRKAA1 group.
BMP8B/118675493 [BMP8] indirectly inhibits PRKAA1 group.
Fatty acid activates UCP1.
FGF21 activates FGFR1.
FGFR1 activates FRS2.
FRS2 activates GRB2.
GRB2 activates SOS2/SOS1.
SOS2/SOS1 activates HRAS/KRAS/NRAS.
HRAS/KRAS/NRAS indirectly activates RPS6KA3 group (RPS6KA3, RPS6KA6, RPS6KA2, RPS6KA1).
RPS6KA3 group inhibits TSC1/TSC2 by phosphorylation.
TSC1/TSC2 inhibits RHEB/118651521 [RHEB].
RHEB/118651521 [RHEB] activates RPTOR, MTOR and MLST8.
MTOR binds MLST8.
MTOR activates RPS6KB2 group (RPS6KB2, RPS6KB1, 118649569 [RPS6KB], 118649570 [RPS6KB]) by phosphorylation.
RPS6KB2 group activates RPS6 group (RPS6, 118675992 [RP-S6e], 118676503 [RP-S6e], 118678902 [RP-S6e]) by phosphorylation.
RPS6 group induces expression of UCP1 and FGF21.
RPTOR binds MTOR.
KLB binds FGFR1.
NPR1 activates 3',5'-Cyclic GMP.
3',5'-Cyclic GMP activates PRKG1/PRKG2.
PRKG1/PRKG2 activates PLIN1, LIPE and MAPK11/MAPK13/MAPK14 by phosphorylation.
AKT1S1 inhibits RPTOR and MTOR.

[Genes]
SDHA (118655921): succinate dehydrogenase [ubiquinone] flavoprotein subunit, mitochondrial [K00234; EC 1.3.5.1]
118670565: succinate dehydrogenase [ubiquinone] iron-sulfur subunit, mitochondrial-like [K00235; EC 1.3.5.1]
SDHB (118676311): succinate dehydrogenase [ubiquinone] iron-sulfur subunit, mitochondrial isoform X1 [K00235; EC 1.3.5.1]
SDHC (118672944): succinate dehydrogenase cytochrome b560 subunit, mitochondrial isoform X1 [K00236]
SDHD (118664349): succinate dehydrogenase [ubiquinone] cytochrome b small subunit, mitochondrial isoform X1 [K00237]
118674548: cytochrome b-c1 complex subunit Rieske, mitochondrial [K00411; EC 7.1.1.8]
CYTB (26889534): cytochrome b [K00412]
118653082: ubiquinol-cytochrome c reductase cytochrome c1 subunit [K00413]
118658381: ubiquinol-cytochrome c reductase cytochrome c1 subunit [K00413]
118676147: ubiquinol-cytochrome c reductase cytochrome c1 subunit [K00413]
118668510: cytochrome b-c1 complex subunit 1, mitochondrial [K00414]
118656194: cytochrome b-c1 complex subunit 2, mitochondrial isoform X1 [K00415]
118677282: ubiquinol-cytochrome c reductase subunit 6 [K00416]
118658665: ubiquinol-cytochrome c reductase subunit 7 [K00417]
118670644: ubiquinol-cytochrome c reductase subunit 7 [K00417]
118658647: ubiquinol-cytochrome c reductase subunit 8 [K00418]
118678367: ubiquinol-cytochrome c reductase subunit 9 [K00419]
118658907: ubiquinol-cytochrome c reductase subunit 10 [K00420]
118678145: ubiquinol-cytochrome c reductase subunit 10 [K00420]
MGLL (118662710): monoglyceride lipase isoform X1 [K01054; EC 3.1.1.23]
ACSL1 (118651537): long-chain-fatty-acid--CoA ligase 1 isoform X1 [K01897; EC 6.2.1.3]
ACSL4 (118653287): long-chain-fatty-acid--CoA ligase 4 isoform X1 [K01897; EC 6.2.1.3]
ACSL6 (118658835): long-chain-fatty-acid--CoA ligase 6 isoform X1 [K01897; EC 6.2.1.3]
ACSL3 (118662167): long-chain-fatty-acid--CoA ligase 3 isoform X1 [K01897; EC 6.2.1.3]
ACSL5 (118669743): long-chain-fatty-acid--CoA ligase 5 isoform X1 [K01897; EC 6.2.1.3]
118677482: long-chain-fatty-acid--CoA ligase 1-like [K01897; EC 6.2.1.3]
ATP8 (26889528): ATP synthase F0 subunit 8 [K02125]
ATP6 (26889504): ATP synthase F0 subunit 6 [K02126]
ATP5PB (118672708): ATP synthase F(0) complex subunit B1, mitochondrial [K02127]
ATP5MC2 (118651236): ATP synthase F(0) complex subunit C2, mitochondrial isoform X1 [K02128]
118657855: F-type H+-transporting ATPase subunit c [K02128]
ATP5MC3 (118661898): ATP synthase F(0) complex subunit C3, mitochondrial [K02128]
118663441: F-type H+-transporting ATPase subunit c [K02128]
118670790: F-type H+-transporting ATPase subunit c [K02128]
ATP5MC1 (118671931): ATP synthase F(0) complex subunit C1, mitochondrial isoform X1 [K02128]
ATP5ME (118665124): ATP synthase subunit e, mitochondrial [K02129]
118666138: F-type H+-transporting ATPase subunit f [K02130]
118673185: F-type H+-transporting ATPase subunit f [K02130]
118675884: F-type H+-transporting ATPase subunit f [K02130]
118655681: F-type H+-transporting ATPase subunit 6 [K02131]
ATP5PF (118675387): ATP synthase-coupling factor 6, mitochondrial [K02131]
ATP5F1A (118662999): ATP synthase subunit alpha, mitochondrial [K02132]
ATP5F1B (118650906): ATP synthase subunit beta, mitochondrial [K02133; EC 7.1.2.2]
118649386: F-type H+-transporting ATPase subunit delta [K02134]
ATP5F1D (118659348): ATP synthase subunit delta, mitochondrial [K02134]
ATP5F1E (118662963): ATP synthase subunit epsilon, mitochondrial [K02135]
118672074: F-type H+-transporting ATPase subunit epsilon [K02135]
ATP5F1C (118672118): ATP synthase subunit gamma, mitochondrial isoform X1 [K02136]
ATP5PO (118676997): ATP synthase subunit O, mitochondrial [K02137]
118665670: F-type H+-transporting ATPase subunit d [K02138]
ATP5PD (118671446): ATP synthase subunit d, mitochondrial [K02138]
ATP5MG (118664236): ATP synthase subunit g, mitochondrial [K02140]
COX1 (26889525): cytochrome c oxidase subunit I [K02256; EC 7.1.1.9]
118672203: protoheme IX farnesyltransferase, mitochondrial isoform X1 [K02257; EC 2.5.1.141]
118671762: cytochrome c oxidase assembly protein subunit 11 [K02258]
COX15 (118669868): cytochrome c oxidase assembly protein COX15 homolog isoform X1 [K02259; EC 1.17.99.9]
118676749: cytochrome c oxidase assembly protein subunit 17 [K02260]
COX2 (26889527): cytochrome c oxidase subunit II [K02261]
COX3 (26889505): cytochrome c oxidase subunit III [K02262]
118663651: cytochrome c oxidase subunit 4 [K02263]
118674112: cytochrome c oxidase subunit 4 [K02263]
118675843: cytochrome c oxidase subunit 5a [K02264]
118676017: cytochrome c oxidase subunit 5a [K02264]
118652480: cytochrome c oxidase subunit 5b [K02265]
118656385: cytochrome c oxidase subunit 6a [K02266]
118657409: cytochrome c oxidase subunit 6a [K02266]
118678114: cytochrome c oxidase subunit 6a [K02266]
118655199: cytochrome c oxidase subunit 6b [K02267]
118666421: cytochrome c oxidase subunit 6b [K02267]
118669352: cytochrome c oxidase subunit 6b [K02267]
118674654: cytochrome c oxidase subunit 6b [K02267]
118670671: cytochrome c oxidase subunit 6c [K02268]
118671315: cytochrome c oxidase subunit 6c [K02268]
118660137: cytochrome c oxidase subunit 7a [K02270]
COX7A2L (118669062): cytochrome c oxidase subunit 7a [K02270]
118674194: cytochrome c oxidase subunit 7a [K02270]
118651610: cytochrome c oxidase subunit 7b [K02271]
118654460: cytochrome c oxidase subunit 7b [K02271]
118656735: cytochrome c oxidase subunit 7c [K02272]
118665381: cytochrome c oxidase subunit 8 [K02273]
HRAS (118648965): GTPase HRas isoform X1 [K02833]
RPS6 (118667577): 40S ribosomal protein S6 [K02991]
118675992: small subunit ribosomal protein S6e [K02991]
118676503: small subunit ribosomal protein S6e [K02991]
118678902: small subunit ribosomal protein S6e [K02991]
SOS2 (118654741): son of sevenless homolog 2 isoform X1 [K03099]
SOS1 (118669078): son of sevenless homolog 1 isoform X1 [K03099]
ND1 (26889517): NADH dehydrogenase subunit 1 [K03878; EC 7.1.1.2]
ND2 (26889520): NADH dehydrogenase subunit 2 [K03879; EC 7.1.1.2]
ND3 (26889529): NADH dehydrogenase subunit 3 [K03880; EC 7.1.1.2]
ND4 (26889508): NADH dehydrogenase subunit 4 [K03881; EC 7.1.1.2]
ND4L (26889530): NADH dehydrogenase subunit 4L [K03882; EC 7.1.1.2]
ND5 (26889533): NADH dehydrogenase subunit 5 [K03883; EC 7.1.1.2]
ND6 (26889510): NADH dehydrogenase subunit 6 [K03884; EC 7.1.1.2]
NDUFS1 (118661169): NADH-ubiquinone oxidoreductase 75 kDa subunit, mitochondrial [K03934; EC 7.1.1.2]
NDUFS2 (118672885): NADH dehydrogenase [ubiquinone] iron-sulfur protein 2, mitochondrial [K03935; EC 7.1.1.2]
NDUFS3 (118665049): NADH dehydrogenase [ubiquinone] iron-sulfur protein 3, mitochondrial isoform X1 [K03936; EC 7.1.1.2]
NDUFS4 (118656177): NADH dehydrogenase [ubiquinone] iron-sulfur protein 4, mitochondrial isoform X1 [K03937]
NDUFS6 (118656173): NADH dehydrogenase [ubiquinone] iron-sulfur protein 6, mitochondrial [K03939]
NDUFS7 (118658662): NADH dehydrogenase [ubiquinone] iron-sulfur protein 7, mitochondrial [K03940; EC 7.1.1.2]
NDUFS8 (118665205): NADH dehydrogenase [ubiquinone] iron-sulfur protein 8, mitochondrial [K03941; EC 7.1.1.2]
NDUFV1 (118665210): NADH dehydrogenase [ubiquinone] flavoprotein 1, mitochondrial [K03942; EC 7.1.1.2]
NDUFV2 (118663528): NADH dehydrogenase [ubiquinone] flavoprotein 2, mitochondrial [K03943; EC 7.1.1.2]
NDUFV3 (118676864): NADH dehydrogenase [ubiquinone] flavoprotein 3, mitochondrial isoform X1 [K03944]
118653714: NADH dehydrogenase (ubiquinone) 1 alpha subcomplex subunit 1 [K03945]
NDUFA1 (118653841): NADH dehydrogenase [ubiquinone] 1 alpha subcomplex subunit 1 [K03945]
118658680: NADH dehydrogenase (ubiquinone) 1 alpha subcomplex subunit 1 [K03945]
NDUFA2 (118659276): NADH dehydrogenase [ubiquinone] 1 alpha subcomplex subunit 2 [K03946]
COXFA4L2 (118651524): NADH dehydrogenase [ubiquinone] 1 alpha subcomplex subunit 4-like 2 [K03948]
118659978: NADH dehydrogenase (ubiquinone) 1 alpha subcomplex subunit 4 [K03948]
COXFA4 (118666177): cytochrome c oxidase subunit NDUFA4 [K03948]
NDUFA5 (118666453): NADH dehydrogenase [ubiquinone] 1 alpha subcomplex subunit 5 isoform X1 [K03949]
NDUFA6 (118651854): NADH dehydrogenase [ubiquinone] 1 alpha subcomplex subunit 6 [K03950]
118674353: NADH dehydrogenase (ubiquinone) 1 alpha subcomplex subunit 6 [K03950]
NDUFA7 (118659198): NADH dehydrogenase [ubiquinone] 1 alpha subcomplex subunit 7 [K03951]
NDUFA8 (118667132): NADH dehydrogenase [ubiquinone] 1 alpha subcomplex subunit 8 isoform X1 [K03952]
NDUFA9 (118650282): NADH dehydrogenase [ubiquinone] 1 alpha subcomplex subunit 9, mitochondrial isoform X1 [K03953]
118677633: NADH dehydrogenase (ubiquinone) 1 alpha subcomplex subunit 9 [K03953]
NDUFA10 (118661392): NADH dehydrogenase [ubiquinone] 1 alpha subcomplex subunit 10, mitochondrial isoform X1 [K03954]
NDUFAB1 (118656414): acyl carrier protein, mitochondrial [K03955]
NDUFA11 (118658957): NADH dehydrogenase [ubiquinone] 1 alpha subcomplex subunit 11 [K03956]
NDUFB1 (118659585): NADH dehydrogenase [ubiquinone] 1 beta subcomplex subunit 1 [K03957]
NDUFB2 (118666341): NADH dehydrogenase [ubiquinone] 1 beta subcomplex subunit 2, mitochondrial [K03958]
NDUFB3 (118661238): NADH dehydrogenase [ubiquinone] 1 beta subcomplex subunit 3 [K03959]
NDUFB4 (118676920): NADH dehydrogenase [ubiquinone] 1 beta subcomplex subunit 4 [K03960]
NDUFB5 (118676944): NADH dehydrogenase [ubiquinone] 1 beta subcomplex subunit 5, mitochondrial [K03961]
NDUFB6 (118667403): NADH dehydrogenase [ubiquinone] 1 beta subcomplex subunit 6 isoform X1 [K03962]
NDUFB7 (118652705): LOW QUALITY PROTEIN: NADH dehydrogenase [ubiquinone] 1 beta subcomplex subunit 7 [K03963]
NDUFB8 (118669847): NADH dehydrogenase [ubiquinone] 1 beta subcomplex subunit 8, mitochondrial [K03964]
NDUFB9 (118670981): NADH dehydrogenase [ubiquinone] 1 beta subcomplex subunit 9 isoform X1 [K03965]
NDUFB10 (118656353): NADH dehydrogenase [ubiquinone] 1 beta subcomplex subunit 10 [K03966]
NDUFC1 (118659095): NADH dehydrogenase [ubiquinone] 1 subunit C1, mitochondrial [K03967]
NDUFC2 (118664595): NADH dehydrogenase [ubiquinone] 1 subunit C2 [K03968]
ADRB3 (118649813): beta-3 adrenergic receptor [K04143]
CNR1 (118660649): cannabinoid receptor 1 [K04277]
PRKACA (118652717): cAMP-dependent protein kinase catalytic subunit alpha [K04345; EC 2.7.11.11]
PRKACB (118675444): cAMP-dependent protein kinase catalytic subunit beta isoform X1 [K04345; EC 2.7.11.11]
FGFR1 (118649562): fibroblast growth factor receptor 1 isoform X1 [K04362; EC 2.7.10.1]
GRB2 (118671153): growth factor receptor-bound protein 2 isoform X1 [K04364]
RPS6KA3 (118653707): ribosomal protein S6 kinase alpha-3 isoform X1 [K04373; EC 2.7.11.1]
RPS6KA6 (118654110): ribosomal protein S6 kinase alpha-6 isoform X1 [K04373; EC 2.7.11.1]
RPS6KA2 (118660397): ribosomal protein S6 kinase alpha-2 isoform X1 [K04373; EC 2.7.11.1]
RPS6KA1 (118675865): ribosomal protein S6 kinase alpha-1 isoform X1 [K04373; EC 2.7.11.1]
MAP3K5 (118659758): mitogen-activated protein kinase kinase kinase 5 isoform X1 [K04426; EC 2.7.11.25]
118662418: dual specificity mitogen-activated protein kinase kinase 3-like [K04432; EC 2.7.12.2]
MAPK11 (118657384): mitogen-activated protein kinase 11 isoform X1 [K04441; EC 2.7.11.24]
MAPK13 (118660246): mitogen-activated protein kinase 13 [K04441; EC 2.7.11.24]
MAPK14 (118660247): mitogen-activated protein kinase 14 isoform X1 [K04441; EC 2.7.11.24]
ATF2 (118661230): cyclic AMP-dependent transcription factor ATF-2 isoform X1 [K04450]
GNAS (118662565): guanine nucleotide-binding protein G(s) subunit alpha isoforms XLas isoform X1 [K04632]
118663143: neuroendocrine secretory protein 55-like [K04632]
118649569: LOW QUALITY PROTEIN: ribosomal protein S6 kinase beta-2-like [K04688; EC 2.7.11.1]
118649570: ribosomal protein S6 kinase beta-2-like [K04688; EC 2.7.11.1]
RPS6KB2 (118665219): ribosomal protein S6 kinase beta-2 [K04688; EC 2.7.11.1]
RPS6KB1 (118671643): ribosomal protein S6 kinase beta-1 isoform X1 [K04688; EC 2.7.11.1]
118661563: glucagon [K05259]
ACTB (118659361): actin, cytoplasmic 1 [K05692]
ACTG1 (118671408): actin, cytoplasmic 2 [K05692]
118674776: LOW QUALITY PROTEIN: actin-like [K05692]
CREB1 (118661646): cyclic AMP-responsive element-binding protein 1 isoform X1 [K05870]
LIPE (118674384): hormone-sensitive lipase isoform X1 [K07188; EC 3.1.1.79]
PRKAA1 (118656158): 5'-AMP-activated protein kinase catalytic subunit alpha-1 isoform X1 [K07198; EC 2.7.11.31]
PRKAA2 (118677140): 5'-AMP-activated protein kinase catalytic subunit alpha-2 isoform X1 [K07198; EC 2.7.11.31]
118666199: 5'-AMP-activated protein kinase, regulatory beta subunit [K07199]
PRKAB2 (118673358): 5'-AMP-activated protein kinase subunit beta-2 isoform X1 [K07199]
PRKAB1 (118678171): 5'-AMP-activated protein kinase subunit beta-1 [K07199]
PRKAG1 (118650976): 5'-AMP-activated protein kinase subunit gamma-1 [K07200]
PRKAG3 (118661979): 5'-AMP-activated protein kinase subunit gamma-3 isoform X1 [K07200]
PRKAG2 (118679408): 5'-AMP-activated protein kinase subunit gamma-2 isoform X1 [K07200]
PPARGC1A (118667239): peroxisome proliferator-activated receptor gamma coactivator 1-alpha [K07202]
MTOR (118675322): serine/threonine-protein kinase mTOR isoform X1 [K07203; EC 2.7.11.1]
RPTOR (118671632): regulatory-associated protein of mTOR isoform X1 [K07204]
TSC1 (118666926): hamartin isoform X1 [K07206]
TSC2 (118656215): tuberin isoform X1 [K07207]
118651521: Ras homolog enriched in brain [K07208]
RHEB (118679434): GTP-binding protein Rheb isoform X1 [K07208]
PRKG1 (118670010): cGMP-dependent protein kinase 1 isoform X1 [K07376; EC 2.7.11.12]
KRAS (118649554): GTPase KRas isoform X1 [K07827]
NRAS (118672986): GTPase NRas [K07828]
ADCY1 (118665883): adenylate cyclase type 1 [K08041; EC 4.6.1.1]
ADCY2 (118656192): adenylate cyclase type 2 isoform X1 [K08042; EC 4.6.1.1]
ADCY3 (118669221): adenylate cyclase type 3 isoform X1 [K08043; EC 4.6.1.1]
ADCY4 (118678616): adenylate cyclase type 4 isoform X1 [K08044; EC 4.6.1.1]
ADCY5 (118676734): adenylate cyclase type 5 isoform X1 [K08045; EC 4.6.1.1]
ADCY6 (118650262): adenylate cyclase type 6 isoform X1 [K08046; EC 4.6.1.1]
ADCY7 (118674005): adenylate cyclase type 7 isoform X1 [K08047; EC 4.6.1.1]
ADCY8 (118670715): adenylate cyclase type 8 isoform X1 [K08048; EC 4.6.1.1]
ADCY9 (118656939): adenylate cyclase type 9 isoform X1 [K08049; EC 4.6.1.1]
MLST8 (118656155): target of rapamycin complex subunit LST8 isoform X1 [K08266]
PPARG (118668073): peroxisome proliferator-activated receptor gamma isoform X1 [K08530]
CPT1A (118665190): carnitine O-palmitoyltransferase 1, liver isoform isoform X1 [K08765; EC 2.3.1.21]
CPT2 (118676036): carnitine O-palmitoyltransferase 2, mitochondrial isoform X1 [K08766; EC 2.3.1.21]
PLIN1 (118679262): perilipin-1 [K08768]
UCP1 (118658929): mitochondrial brown fat uncoupling protein 1 [K08769]
NDUFAF3 (118668501): NADH dehydrogenase [ubiquinone] 1 alpha subcomplex assembly factor 3 [K09008]
CREB5 (118666077): cyclic AMP-responsive element-binding protein 5 isoform X1 [K09047]
CREB3L3 (118658839): cyclic AMP-responsive element-binding protein 3-like protein 3 isoform X1 [K09048]
CREB3L1 (118665089): cyclic AMP-responsive element-binding protein 3-like protein 1 [K09048]
CREB3L2 (118666355): cyclic AMP-responsive element-binding protein 3-like protein 2 [K09048]
CREB3 (118667339): cyclic AMP-responsive element-binding protein 3 isoform X1 [K09048]
CREB3L4 (118673054): cyclic AMP-responsive element-binding protein 3-like protein 4 [K09048]
118660771: LOW QUALITY PROTEIN: adenylate cyclase type 10-like [K11265; EC 4.6.1.1]
ADCY10 (118673662): adenylate cyclase type 10 isoform X1 [K11265; EC 4.6.1.1]
ACTL6A (118676461): actin-like protein 6A isoform X1 [K11340]
NDUFB11 (118653795): NADH dehydrogenase [ubiquinone] 1 beta subcomplex subunit 11, mitochondrial [K11351]
NDUFA12 (118651305): NADH dehydrogenase [ubiquinone] 1 alpha subcomplex subunit 12 [K11352]
NDUFA13 (118658191): NADH dehydrogenase [ubiquinone] 1 alpha subcomplex subunit 13 [K11353]
SIRT6 (118658840): NAD-dependent protein deacetylase sirtuin-6 [K11416; EC 2.3.1.286]
KDM1A (118675325): lysine-specific histone demethylase 1A isoform X1 [K11450; EC 1.14.99.66]
SMARCA4 (118657982): transcription activator BRG1 isoform X1 [K11647; EC 5.6.2.-]
SMARCA2 (118667493): probable global transcription activator SNF2L2 isoform X1 [K11647; EC 5.6.2.-]
SMARCB1 (118678271): SWI/SNF-related matrix-associated actin-dependent regulator of chromatin subfamily B member 1 isoform X1 [K11648]
SMARCC2 (118649608): SWI/SNF complex subunit SMARCC2 isoform X1 [K11649]
SMARCC1 (118668527): SWI/SNF complex subunit SMARCC1 [K11649]
SMARCD1 (118650124): SWI/SNF-related matrix-associated actin-dependent regulator of chromatin subfamily D member 1 [K11650]
118651006: SWI/SNF-related matrix-associated actin-dependent regulator of chromatin subfamily D member 1-like [K11650]
SMARCD2 (118671606): SWI/SNF-related matrix-associated actin-dependent regulator of chromatin subfamily D member 2 [K11650]
SMARCD3 (118679398): SWI/SNF-related matrix-associated actin-dependent regulator of chromatin subfamily D member 3 isoform X1 [K11650]
SMARCE1 (118671385): SWI/SNF-related matrix-associated actin-dependent regulator of chromatin subfamily E member 1 isoform X1 [K11651]
ACTL6B (118657097): actin-like protein 6B [K11652]
ARID1B (118660286): AT-rich interactive domain-containing protein 1B isoform X1 [K11653]
ARID1A (118675026): AT-rich interactive domain-containing protein 1A isoform X1 [K11653]
NPR1 (118673296): atrial natriuretic peptide receptor 1 isoform X1 [K12323; EC 4.6.1.2]
NPPA (118676554): natriuretic peptides A [K12334]
NPPB (118677236): natriuretic peptide B [K12335]
FRS2 (118650140): fibroblast growth factor receptor substrate 2 [K12461]
SLC25A20 (118668504): solute carrier family 25 (mitochondrial carnitine/acylcarnitine transporter), member 20 [K15109]
KDM3B (118658930): lysine-specific demethylase 3B isoform X1 [K15601; EC 1.14.11.65]
KDM3A (118668778): lysine-specific demethylase 3A isoform X1 [K15601; EC 1.14.11.65]
AKT1S1 (118655365): proline-rich AKT1 substrate 1 isoform X1 [K16184]
118675493: bone morphogenetic protein 8 [K16622]
BMP8B (118676318): bone morphogenetic protein 8 [K16622]
PNPLA2 (118648996): patatin-like phospholipase domain-containing protein 2 [K16816; EC 3.1.1.3]
118669725: mitochondrial inner membrane protein COX18 [K17797]
NDUFAF1 (118650071): NADH dehydrogenase [ubiquinone] 1 alpha subcomplex assembly factor 1 [K18159]
NDUFAF2 (118656464): NADH dehydrogenase [ubiquinone] 1 alpha subcomplex assembly factor 2 [K18160]
NDUFAF4 (118660441): NADH dehydrogenase [ubiquinone] 1 alpha subcomplex assembly factor 4 [K18161]
NDUFAF5 (118662941): NADH dehydrogenase [ubiquinone] 1 alpha subcomplex assembly factor 5 [K18162; EC 2.1.1.-]
NDUFAF6 (118670633): NADH dehydrogenase [ubiquinone] 1 alpha subcomplex assembly factor 6 [K18163]
NDUFAF7 (118669100): NADH dehydrogenase [ubiquinone] 1 alpha subcomplex assembly factor 7 [K18164]
118659664: cytochrome c oxidase assembly factor 1 [K18173]
118671476: cytochrome c oxidase assembly factor 3, animal type [K18175]
118664661: cytochrome c oxidase assembly factor 4 [K18177]
118652459: cytochrome c oxidase assembly factor 5 [K18178]
118678707: cytochrome c oxidase assembly factor 6 [K18179]
118676980: cytochrome c oxidase assembly factor 7 [K18180]
118657439: cytochrome c oxidase assembly protein subunit 16 [K18182]
118659233: cytochrome c oxidase assembly protein subunit 19 [K18183]
118678835: cytochrome c oxidase assembly protein subunit 20 [K18184]
PRKG2 (118670506): cGMP-dependent protein kinase 2 [K19477; EC 2.7.11.12]
CPT1B (118657394): carnitine O-palmitoyltransferase 1, muscle isoform isoform X1 [K19523; EC 2.3.1.21]
CPT1C (118655432): carnitine O-palmitoyltransferase 1, brain isoform isoform X1 [K19524; EC 2.3.1.21]
DPF3 (118657645): zinc finger protein DPF3 [K22198]
DPF1 (118674830): zinc finger protein neuro-d4 isoform X1 [K22198]
KLB (118667768): beta-klotho [K22404]
PRDM16 (118677054): histone-lysine N-methyltransferase PRDM16 isoform X1 [K22410; EC 2.1.1.367]
ZNF516 (118662954): zinc finger protein 516 [K22411]
FGF21 (118655446): fibroblast growth factor 21 [K22429]
NDUFAF8 (118672486): NADH dehydrogenase [ubiquinone] 1 alpha subcomplex assembly factor 8 [K24726]
